Mureine biosynthesis in Desulfurispirillum indicum S5

Genome GCF_000177635.2 (Other_Bacteria); 11 of 11 orthologous groups present.

- MurA, UDP-N-acetylglucosamine enolpyruvyl transferase (COG0766; EC 2.5.1.7): SELIN_RS01410 (WP_013504921.1, 418 aa)
- MurB, UDP-N-acetylmuramate dehydrogenase (COG0812; 1.3.1.98): SELIN_RS03300 (WP_013505288.1, 292 aa)
- MurC, UDP-N-acetylmuramate-alanine ligase (COG0773; EC 6.3.2.8): SELIN_RS03295 (WP_013505287.1, 453 aa)
- MurD, UDP-N-acetylmuramoylalanine-D-glutamate ligase (COG0771; EC 6.3.2.9): SELIN_RS02165 (WP_013505071.1, 439 aa)
- MurE, UDP-N-acetylmuramyl tripeptide synthase (COG0769; EC 6.3.2.13): SELIN_RS10510 (WP_013506646.1, 464 aa)
- MurF, UDP-N-acetylmuramyl pentapeptide synthase (COG0770; EC 6.3.2.10): SELIN_RS02155 (WP_013505069.1, 445 aa)
- Rfe, UDP-N-acetylmuramyl pentapeptide phosphotransferase/UDP-N-acetylglucosamine-1-phosphate transferase (COG0472; EC 2.7.8.13): SELIN_RS02160 (WP_013505070.1, 357 aa)
- MurG, UDP-N-acetylglucosamine:LPS N-acetylglucosamine transferase (COG0707; EC 2.4.1.227): SELIN_RS02175 (WP_013505073.1, 345 aa)
- MurI, Glutamate racemase (COG0796; EC 5.1.1.3): SELIN_RS02755 (WP_013505180.1, 260 aa)
- DdlA, D-alanine-D-alanine ligase (COG1181; EC 6.3.2.4): SELIN_RS11690 (WP_013506862.1, 303 aa)
- Alr, Alanine racemase (COG0787; EC 5.1.1.1): SELIN_RS15220 (WP_013505331.1, 358 aa)
